Organism: Dyadobacter jiangsuensis. Proteins placed by automatic annotation (unreviewed entries).

Sub-pathway: L-threonine from L-aspartate
Step 1 of 5: aspartate kinase (EC 2.7.2.4). Genes: CLV60_12837 (A0A2P8FBB8)
  L-aspartate + ATP = 4-phospho-L-aspartate + ADP [RHEA:23776]
Step 1 of 5: aspartate kinase (EC 2.7.2.4); homoserine dehydrogenase (EC 1.1.1.3). Genes: CLV60_111125 (A0A2P8FVB9)
  L-aspartate + ATP = 4-phospho-L-aspartate + ADP [RHEA:23776]
  L-homoserine + NAD(+) = L-aspartate 4-semialdehyde + NADH + H(+) [RHEA:15757]
  L-homoserine + NADP(+) = L-aspartate 4-semialdehyde + NADPH + H(+) [RHEA:15761]
Step 2 of 5: aspartate-semialdehyde dehydrogenase (EC 1.2.1.11). Genes: asd (CLV60_105419, A0A2P8G6L4)
  L-aspartate 4-semialdehyde + phosphate + NADP(+) = 4-phospho-L-aspartate + NADPH + H(+) [RHEA:24284]
Step 4 of 5: homoserine kinase (EC 2.7.1.39). Genes: thrB (CLV60_111126, A0A2P8FVL5)
  L-homoserine + ATP = O-phospho-L-homoserine + ADP + H(+) [RHEA:13985]
Step 5 of 5: threonine synthase (EC 4.2.3.1). Genes: CLV60_13419 (A0A2P8F892)
  O-phospho-L-homoserine + H2O = L-threonine + phosphate [RHEA:10840]

Pathway: L-threonine biosynthesis (amino-acid biosynthesis) in Dyadobacter jiangsuensis.
